MapMan bin: DNA damage response > base excision repair (BER) > apurinic/apyrimidinic (AP) endonuclease activities > AP-endonuclease (APE1)
Species: Trochodendron aralioides
Database: MapMan bin assignment (PLAZA 5.0)
Identifier: 14.5.10.1
Parent bin: DNA damage response > base excision repair (BER) > apurinic/apyrimidinic (AP) endonuclease activities

Genes assigned to this bin (2):
- TAR371G0294
- TAR374G0317
